Organism: Piloderma croceum F 1598. Proteins placed by automatic annotation (unreviewed entries).

Other members. Genes: PILCRDRAFT_823967 (A0A0C3AXX5), PILCRDRAFT_828975 (A0A0C3EM08)

Pathway: N-glycan degradation (glycan metabolism) in Piloderma croceum F 1598.
